Organism: Tannerella sp. oral taxon BU063 isolate Cell 6/7/9. Proteins placed by automatic annotation (unreviewed entries).

Sub-pathway: alpha-ribazole from 5,6-dimethylbenzimidazole
Step 1 of 2: nicotinate-nucleotide--dimethylbenzimidazole phosphoribosyltransferase (EC 2.4.2.21). Genes: cobT (T231_03560, W2CU47)
  5,6-dimethylbenzimidazole + nicotinate beta-D-ribonucleotide = alpha-ribazole 5'-phosphate + nicotinate + H(+) [RHEA:11196]

Pathway: alpha-ribazole biosynthesis (nucleoside biosynthesis) in Tannerella sp. oral taxon BU063 isolate Cell 6/7/9.
